Protein modification > lipidation > Cys-linked S-acylation > protein S-acyltransferase
Ostreococcus lucimarinus, MapMan bin assignment (Mercator4 X4, Ensembl Plants 39)

Identifier: 18.7.3.1
Parent bin: Protein modification > lipidation > Cys-linked S-acylation

Genes assigned to this bin (1):
- OSTLU_1452 (predicted protein)
